Pathway: Streptomycin biosynthesis - Pyxidicoccus parkwayensis
KEGG pathway ppak00521
Organism: Pyxidicoccus parkwayensis (Prokaryotes > Bacteria > Myxococcota > Pyxidicoccus)
Projected from a reference pathway through KEGG orthologs, so not all of it need apply to this organism.
Only part of this genome's gene assignments is listed here.
Class: Metabolism > Biosynthesis of other secondary metabolites

Streptomycin is an aminocyclitol-aminoglycoside antibiotic produced by Streptomyces griseus. Streptomycin consists of aminocyclitol (streptidine), 6-deoxyhexose (streptose), and N-methyl-L-glucosamine moieties, which are formed by independent biosynthetic pathways. All of the moieties are derived from D-glucose. The streptidine moiety is synthesized via myo-inositol, which is then oxidized at C-1 and transaminated to give scyllo-inosamine. After phosphorylation, the compound is transamidinated by arginine. The same procedure is repeated at the C-3 position. The streptose moiety is made from D-glucose via a dTDP-glucose pathway. The exact biosynthetic route for the N-methyl-L-glucosamine moiety is unknown, though the biosynthetic gene cluster have been proposed.

## dTDP-L-Rha biosynthesis, Glc-1P => dTDP-L-Rha (module M00793, complete in this genome)
1. D-Glucose 1-phosphate => dTDP-glucose. dTTP + D-Glucose 1-phosphate <=> Diphosphate + dTDP-glucose (R02328, EC 2.7.7.24). Catalysed by glucose-1-phosphate thymidylyltransferase: rfbA (JY651_09215).
2. dTDP-glucose => dTDP-4-oxo-6-deoxy-D-glucose. Reaction R06513.
3. dTDP-4-oxo-6-deoxy-D-glucose <=> dTDP-4-dehydro-beta-L-rhamnose (R06514, EC 5.1.3.13). Catalysed by dTDP-4-dehydrorhamnose 3,5-epimerase: rfbC (JY651_09220).
4. dTDP-4-dehydro-beta-L-rhamnose => dTDP-L-rhamnose. Reaction R02777.

## Further reactions
D-Glucose 6-phosphate <=> 1D-myo-Inositol 3-phosphate (R07324, EC 5.5.1.4). Catalysed by myo-inositol-1-phosphate synthase: JY651_37520.
D-Glucose => D-Glucose 6-phosphate. ATP + D-Glucose <=> ADP + D-Glucose 6-phosphate (R00299, EC 2.7.1.2). Catalysed by glucokinase: JY651_48630.

## Modules complete in this genome
dTDP-L-Rha biosynthesis, Glc-1P => dTDP-L-Rha (M00793)
